AMP biosynthesis via salvage pathway in Streptomyces himastatinicus ATCC 53653

Class: Purine metabolism. Proteins placed by automatic annotation (unreviewed entries).

Sub-pathway: AMP from ADP
Step 1 of 1: adenylate kinase (EC 2.7.4.3). Genes: adk (SSOG_03765, D9WR85)
  AMP + ATP = 2 ADP [RHEA:12973]
